Organism: Trifolium pratense
Source: PlantRegMap
Method: promoter motif matches that lie in conserved elements or pass the FunTFBS conservation filter

Targets with a functional binding site (FunTFBS) (268):
Tp57577_TGAC_v2_gene10186, Tp57577_TGAC_v2_gene10217, Tp57577_TGAC_v2_gene10222, Tp57577_TGAC_v2_gene1024, Tp57577_TGAC_v2_gene10244, Tp57577_TGAC_v2_gene10321, Tp57577_TGAC_v2_gene10330, Tp57577_TGAC_v2_gene10389, Tp57577_TGAC_v2_gene10548, Tp57577_TGAC_v2_gene10624, Tp57577_TGAC_v2_gene10755, Tp57577_TGAC_v2_gene11248, Tp57577_TGAC_v2_gene11249, Tp57577_TGAC_v2_gene11293, Tp57577_TGAC_v2_gene1136, Tp57577_TGAC_v2_gene11581, Tp57577_TGAC_v2_gene11591, Tp57577_TGAC_v2_gene11676, Tp57577_TGAC_v2_gene11728, Tp57577_TGAC_v2_gene11737, Tp57577_TGAC_v2_gene11828, Tp57577_TGAC_v2_gene11874, Tp57577_TGAC_v2_gene11960, Tp57577_TGAC_v2_gene1215, Tp57577_TGAC_v2_gene12278,
Tp57577_TGAC_v2_gene12543, Tp57577_TGAC_v2_gene12786, Tp57577_TGAC_v2_gene12905, Tp57577_TGAC_v2_gene12910, Tp57577_TGAC_v2_gene13100, Tp57577_TGAC_v2_gene13132, Tp57577_TGAC_v2_gene13323, Tp57577_TGAC_v2_gene13327, Tp57577_TGAC_v2_gene13502, Tp57577_TGAC_v2_gene13504, Tp57577_TGAC_v2_gene13694, Tp57577_TGAC_v2_gene13732, Tp57577_TGAC_v2_gene13913, Tp57577_TGAC_v2_gene13971, Tp57577_TGAC_v2_gene14001, Tp57577_TGAC_v2_gene14051, Tp57577_TGAC_v2_gene14159, Tp57577_TGAC_v2_gene1418, Tp57577_TGAC_v2_gene14471, Tp57577_TGAC_v2_gene14531, Tp57577_TGAC_v2_gene14594, Tp57577_TGAC_v2_gene14707, Tp57577_TGAC_v2_gene14968, Tp57577_TGAC_v2_gene14979, Tp57577_TGAC_v2_gene15057,
Tp57577_TGAC_v2_gene15484, Tp57577_TGAC_v2_gene15555, Tp57577_TGAC_v2_gene15592, Tp57577_TGAC_v2_gene15619, Tp57577_TGAC_v2_gene15770, Tp57577_TGAC_v2_gene16202, Tp57577_TGAC_v2_gene16206, Tp57577_TGAC_v2_gene1629, Tp57577_TGAC_v2_gene16445, Tp57577_TGAC_v2_gene16617, Tp57577_TGAC_v2_gene16931, Tp57577_TGAC_v2_gene16940, Tp57577_TGAC_v2_gene17158, Tp57577_TGAC_v2_gene17228, Tp57577_TGAC_v2_gene1727, Tp57577_TGAC_v2_gene17458, Tp57577_TGAC_v2_gene17463, Tp57577_TGAC_v2_gene17480, Tp57577_TGAC_v2_gene17572, Tp57577_TGAC_v2_gene17593, Tp57577_TGAC_v2_gene17683, Tp57577_TGAC_v2_gene17779, Tp57577_TGAC_v2_gene17853, Tp57577_TGAC_v2_gene17870, Tp57577_TGAC_v2_gene18134,
Tp57577_TGAC_v2_gene18307, Tp57577_TGAC_v2_gene18405, Tp57577_TGAC_v2_gene18406, Tp57577_TGAC_v2_gene18550, Tp57577_TGAC_v2_gene18562, Tp57577_TGAC_v2_gene18695, Tp57577_TGAC_v2_gene18731, Tp57577_TGAC_v2_gene18855, Tp57577_TGAC_v2_gene18868, Tp57577_TGAC_v2_gene19115, Tp57577_TGAC_v2_gene19209, Tp57577_TGAC_v2_gene19223, Tp57577_TGAC_v2_gene19407, Tp57577_TGAC_v2_gene1941, Tp57577_TGAC_v2_gene19799, Tp57577_TGAC_v2_gene20086, Tp57577_TGAC_v2_gene2074, Tp57577_TGAC_v2_gene2089, Tp57577_TGAC_v2_gene20984, Tp57577_TGAC_v2_gene20995, Tp57577_TGAC_v2_gene21136, Tp57577_TGAC_v2_gene21231, Tp57577_TGAC_v2_gene21238, Tp57577_TGAC_v2_gene21239, Tp57577_TGAC_v2_gene21549,
Tp57577_TGAC_v2_gene21614, Tp57577_TGAC_v2_gene21919, Tp57577_TGAC_v2_gene22093, Tp57577_TGAC_v2_gene2218, Tp57577_TGAC_v2_gene2221, Tp57577_TGAC_v2_gene22366, Tp57577_TGAC_v2_gene22400, Tp57577_TGAC_v2_gene22576, Tp57577_TGAC_v2_gene22806, Tp57577_TGAC_v2_gene23163, Tp57577_TGAC_v2_gene23284, Tp57577_TGAC_v2_gene23358, Tp57577_TGAC_v2_gene23385, Tp57577_TGAC_v2_gene23466, Tp57577_TGAC_v2_gene23570, Tp57577_TGAC_v2_gene23671, Tp57577_TGAC_v2_gene23748, Tp57577_TGAC_v2_gene23758, Tp57577_TGAC_v2_gene23828, Tp57577_TGAC_v2_gene23961, Tp57577_TGAC_v2_gene24058, Tp57577_TGAC_v2_gene2415, Tp57577_TGAC_v2_gene24252, Tp57577_TGAC_v2_gene24811, Tp57577_TGAC_v2_gene2499,
Tp57577_TGAC_v2_gene25044, Tp57577_TGAC_v2_gene25606, Tp57577_TGAC_v2_gene25610, Tp57577_TGAC_v2_gene25826, Tp57577_TGAC_v2_gene26001, Tp57577_TGAC_v2_gene26069, Tp57577_TGAC_v2_gene26161, Tp57577_TGAC_v2_gene26231, Tp57577_TGAC_v2_gene26304, Tp57577_TGAC_v2_gene26629, Tp57577_TGAC_v2_gene27316, Tp57577_TGAC_v2_gene27732, Tp57577_TGAC_v2_gene27830, Tp57577_TGAC_v2_gene27919, Tp57577_TGAC_v2_gene27935, Tp57577_TGAC_v2_gene27945, Tp57577_TGAC_v2_gene27956, Tp57577_TGAC_v2_gene28314, Tp57577_TGAC_v2_gene28381, Tp57577_TGAC_v2_gene28690, Tp57577_TGAC_v2_gene28735, Tp57577_TGAC_v2_gene28738, Tp57577_TGAC_v2_gene29021, Tp57577_TGAC_v2_gene29189, Tp57577_TGAC_v2_gene2935,
Tp57577_TGAC_v2_gene29468, Tp57577_TGAC_v2_gene29541, Tp57577_TGAC_v2_gene29559, Tp57577_TGAC_v2_gene2969, Tp57577_TGAC_v2_gene29748, Tp57577_TGAC_v2_gene29842, Tp57577_TGAC_v2_gene29960, Tp57577_TGAC_v2_gene30162, Tp57577_TGAC_v2_gene30165, Tp57577_TGAC_v2_gene3027, Tp57577_TGAC_v2_gene30859, Tp57577_TGAC_v2_gene3122, Tp57577_TGAC_v2_gene31295, Tp57577_TGAC_v2_gene31300, Tp57577_TGAC_v2_gene31540, Tp57577_TGAC_v2_gene31608, Tp57577_TGAC_v2_gene31610, Tp57577_TGAC_v2_gene31759, Tp57577_TGAC_v2_gene32136, Tp57577_TGAC_v2_gene32335, Tp57577_TGAC_v2_gene32351, Tp57577_TGAC_v2_gene3240, Tp57577_TGAC_v2_gene32436, Tp57577_TGAC_v2_gene32564, Tp57577_TGAC_v2_gene32620,
Tp57577_TGAC_v2_gene32636, Tp57577_TGAC_v2_gene33174, Tp57577_TGAC_v2_gene33236, Tp57577_TGAC_v2_gene33386, Tp57577_TGAC_v2_gene33648, Tp57577_TGAC_v2_gene33705, Tp57577_TGAC_v2_gene33769, Tp57577_TGAC_v2_gene33867, Tp57577_TGAC_v2_gene33939, Tp57577_TGAC_v2_gene34619, Tp57577_TGAC_v2_gene3462, Tp57577_TGAC_v2_gene34646, Tp57577_TGAC_v2_gene34718, Tp57577_TGAC_v2_gene34732, Tp57577_TGAC_v2_gene35204, Tp57577_TGAC_v2_gene35213, Tp57577_TGAC_v2_gene35610, Tp57577_TGAC_v2_gene35678, Tp57577_TGAC_v2_gene35685, Tp57577_TGAC_v2_gene35753, Tp57577_TGAC_v2_gene35959, Tp57577_TGAC_v2_gene36724, Tp57577_TGAC_v2_gene36728, Tp57577_TGAC_v2_gene36731, Tp57577_TGAC_v2_gene36963,
Tp57577_TGAC_v2_gene37089, Tp57577_TGAC_v2_gene37153, Tp57577_TGAC_v2_gene37173, Tp57577_TGAC_v2_gene37174, Tp57577_TGAC_v2_gene37521, Tp57577_TGAC_v2_gene3776, Tp57577_TGAC_v2_gene37788, Tp57577_TGAC_v2_gene37865, Tp57577_TGAC_v2_gene37883, Tp57577_TGAC_v2_gene37944, Tp57577_TGAC_v2_gene38108, Tp57577_TGAC_v2_gene38373, Tp57577_TGAC_v2_gene38427, Tp57577_TGAC_v2_gene38512, Tp57577_TGAC_v2_gene38602, Tp57577_TGAC_v2_gene38741, Tp57577_TGAC_v2_gene38750, Tp57577_TGAC_v2_gene3877, Tp57577_TGAC_v2_gene38793, Tp57577_TGAC_v2_gene38810, Tp57577_TGAC_v2_gene39015, Tp57577_TGAC_v2_gene39105, Tp57577_TGAC_v2_gene40127, Tp57577_TGAC_v2_gene40282, Tp57577_TGAC_v2_gene40380,
Tp57577_TGAC_v2_gene4055, Tp57577_TGAC_v2_gene410, Tp57577_TGAC_v2_gene4607, Tp57577_TGAC_v2_gene4608, Tp57577_TGAC_v2_gene4672, Tp57577_TGAC_v2_gene4742, Tp57577_TGAC_v2_gene4797, Tp57577_TGAC_v2_gene4904, Tp57577_TGAC_v2_gene4971, Tp57577_TGAC_v2_gene5282, Tp57577_TGAC_v2_gene5349, Tp57577_TGAC_v2_gene5360, Tp57577_TGAC_v2_gene5412, Tp57577_TGAC_v2_gene5555, Tp57577_TGAC_v2_gene5570, Tp57577_TGAC_v2_gene5612, Tp57577_TGAC_v2_gene5645, Tp57577_TGAC_v2_gene5800, Tp57577_TGAC_v2_gene5950, Tp57577_TGAC_v2_gene6051, Tp57577_TGAC_v2_gene6163, Tp57577_TGAC_v2_gene6467, Tp57577_TGAC_v2_gene6490, Tp57577_TGAC_v2_gene6550, Tp57577_TGAC_v2_gene6948,
Tp57577_TGAC_v2_gene710, Tp57577_TGAC_v2_gene711, Tp57577_TGAC_v2_gene7513, Tp57577_TGAC_v2_gene7781, Tp57577_TGAC_v2_gene7812, Tp57577_TGAC_v2_gene8194, Tp57577_TGAC_v2_gene8391, Tp57577_TGAC_v2_gene8618, Tp57577_TGAC_v2_gene8627, Tp57577_TGAC_v2_gene9010, Tp57577_TGAC_v2_gene9116, Tp57577_TGAC_v2_gene9370, Tp57577_TGAC_v2_gene9412, Tp57577_TGAC_v2_gene9552, Tp57577_TGAC_v2_gene9778, Tp57577_TGAC_v2_gene9842, Tp57577_TGAC_v2_gene9900, Tp57577_TGAC_v2_gene9932

Targets with a motif in a conserved element (382):
Tp57577_TGAC_v2_gene15335, Tp57577_TGAC_v2_gene39188, Tp57577_TGAC_v2_gene3053, Tp57577_TGAC_v2_gene10128, Tp57577_TGAC_v2_gene30002, Tp57577_TGAC_v2_gene32796, Tp57577_TGAC_v2_gene4758, Tp57577_TGAC_v2_gene8133, Tp57577_TGAC_v2_gene17809, Tp57577_TGAC_v2_gene8763, Tp57577_TGAC_v2_gene5532, Tp57577_TGAC_v2_gene5962, Tp57577_TGAC_v2_gene33341, Tp57577_TGAC_v2_gene2613, Tp57577_TGAC_v2_gene4071, Tp57577_TGAC_v2_gene15438, Tp57577_TGAC_v2_gene32110, Tp57577_TGAC_v2_gene28536, Tp57577_TGAC_v2_gene5717, Tp57577_TGAC_v2_gene35978, Tp57577_TGAC_v2_gene14681, Tp57577_TGAC_v2_gene13999, Tp57577_TGAC_v2_gene14111, Tp57577_TGAC_v2_gene29432, Tp57577_TGAC_v2_gene14501,
Tp57577_TGAC_v2_gene1906, Tp57577_TGAC_v2_gene15928, Tp57577_TGAC_v2_gene26413, Tp57577_TGAC_v2_gene26678, Tp57577_TGAC_v2_gene8322, Tp57577_TGAC_v2_gene1392, Tp57577_TGAC_v2_gene24098, Tp57577_TGAC_v2_gene2629, Tp57577_TGAC_v2_gene11799, Tp57577_TGAC_v2_gene21362, Tp57577_TGAC_v2_gene21336, Tp57577_TGAC_v2_gene27754, Tp57577_TGAC_v2_gene16236, Tp57577_TGAC_v2_gene6290, Tp57577_TGAC_v2_gene11663, Tp57577_TGAC_v2_gene37939, Tp57577_TGAC_v2_gene6610, Tp57577_TGAC_v2_gene13150, Tp57577_TGAC_v2_gene2265, Tp57577_TGAC_v2_gene26645, Tp57577_TGAC_v2_gene6603, Tp57577_TGAC_v2_gene28247, Tp57577_TGAC_v2_gene37532, Tp57577_TGAC_v2_gene34088, Tp57577_TGAC_v2_gene19546,
Tp57577_TGAC_v2_gene29706, Tp57577_TGAC_v2_gene35035, Tp57577_TGAC_v2_gene37241, Tp57577_TGAC_v2_gene7552, Tp57577_TGAC_v2_gene15629, Tp57577_TGAC_v2_gene5900, Tp57577_TGAC_v2_gene2962, Tp57577_TGAC_v2_gene29335, Tp57577_TGAC_v2_gene25015, Tp57577_TGAC_v2_gene21357, Tp57577_TGAC_v2_gene28276, Tp57577_TGAC_v2_gene24064, Tp57577_TGAC_v2_gene29728, Tp57577_TGAC_v2_gene5270, Tp57577_TGAC_v2_gene15495, Tp57577_TGAC_v2_gene17429, Tp57577_TGAC_v2_gene6869, Tp57577_TGAC_v2_gene29065, Tp57577_TGAC_v2_gene37949, Tp57577_TGAC_v2_gene2408, Tp57577_TGAC_v2_gene15566, Tp57577_TGAC_v2_gene15544, Tp57577_TGAC_v2_gene12969, Tp57577_TGAC_v2_gene16261, Tp57577_TGAC_v2_gene32085,
Tp57577_TGAC_v2_gene13557, Tp57577_TGAC_v2_gene13357, Tp57577_TGAC_v2_gene18719, Tp57577_TGAC_v2_gene33911, Tp57577_TGAC_v2_gene21163, Tp57577_TGAC_v2_gene5772, Tp57577_TGAC_v2_gene22743, Tp57577_TGAC_v2_gene18514, Tp57577_TGAC_v2_gene32269, Tp57577_TGAC_v2_gene18551, Tp57577_TGAC_v2_gene38396, Tp57577_TGAC_v2_gene30608, Tp57577_TGAC_v2_gene26537, Tp57577_TGAC_v2_gene17259, Tp57577_TGAC_v2_gene13764, Tp57577_TGAC_v2_gene3303, Tp57577_TGAC_v2_gene6909, Tp57577_TGAC_v2_gene20987, Tp57577_TGAC_v2_gene14814, Tp57577_TGAC_v2_gene17370, Tp57577_TGAC_v2_gene27331, Tp57577_TGAC_v2_gene37745, Tp57577_TGAC_v2_gene3765, Tp57577_TGAC_v2_gene5253, Tp57577_TGAC_v2_gene24723,
Tp57577_TGAC_v2_gene27027, Tp57577_TGAC_v2_gene11275, Tp57577_TGAC_v2_gene12681, Tp57577_TGAC_v2_gene11693, Tp57577_TGAC_v2_gene34547, Tp57577_TGAC_v2_gene34075, Tp57577_TGAC_v2_gene34714, Tp57577_TGAC_v2_gene8036, Tp57577_TGAC_v2_gene2654, Tp57577_TGAC_v2_gene14026, Tp57577_TGAC_v2_gene32672, Tp57577_TGAC_v2_gene24003, Tp57577_TGAC_v2_gene25869, Tp57577_TGAC_v2_gene21386, Tp57577_TGAC_v2_gene38755, Tp57577_TGAC_v2_gene23320, Tp57577_TGAC_v2_gene30480, Tp57577_TGAC_v2_gene14171, Tp57577_TGAC_v2_gene13698, Tp57577_TGAC_v2_gene33370, Tp57577_TGAC_v2_gene25967, Tp57577_TGAC_v2_gene16879, Tp57577_TGAC_v2_gene4282, Tp57577_TGAC_v2_gene15639, Tp57577_TGAC_v2_gene22038,
Tp57577_TGAC_v2_gene31850, Tp57577_TGAC_v2_gene29648, Tp57577_TGAC_v2_gene39567, Tp57577_TGAC_v2_gene37764, Tp57577_TGAC_v2_gene28535, Tp57577_TGAC_v2_gene10489, Tp57577_TGAC_v2_gene11600, Tp57577_TGAC_v2_gene36893, Tp57577_TGAC_v2_gene34169, Tp57577_TGAC_v2_gene1779, Tp57577_TGAC_v2_gene4083, Tp57577_TGAC_v2_gene36362, Tp57577_TGAC_v2_gene15812, Tp57577_TGAC_v2_gene10682, Tp57577_TGAC_v2_gene22884, Tp57577_TGAC_v2_gene11885, Tp57577_TGAC_v2_gene4595, Tp57577_TGAC_v2_gene26953, Tp57577_TGAC_v2_gene5809, Tp57577_TGAC_v2_gene792, Tp57577_TGAC_v2_gene30543, Tp57577_TGAC_v2_gene11593, Tp57577_TGAC_v2_gene37408, Tp57577_TGAC_v2_gene20170, Tp57577_TGAC_v2_gene26239,
Tp57577_TGAC_v2_gene28421, Tp57577_TGAC_v2_gene3042, Tp57577_TGAC_v2_gene23282, Tp57577_TGAC_v2_gene31543, Tp57577_TGAC_v2_gene6226, Tp57577_TGAC_v2_gene8732, Tp57577_TGAC_v2_gene6030, Tp57577_TGAC_v2_gene37623, Tp57577_TGAC_v2_gene21287, Tp57577_TGAC_v2_gene30168, Tp57577_TGAC_v2_gene34145, Tp57577_TGAC_v2_gene6704, Tp57577_TGAC_v2_gene32848, Tp57577_TGAC_v2_gene5323, Tp57577_TGAC_v2_gene28835, Tp57577_TGAC_v2_gene1922, Tp57577_TGAC_v2_gene24535, Tp57577_TGAC_v2_gene18615, Tp57577_TGAC_v2_gene6913, Tp57577_TGAC_v2_gene31594, Tp57577_TGAC_v2_gene16630, Tp57577_TGAC_v2_gene5760, Tp57577_TGAC_v2_gene1855, Tp57577_TGAC_v2_gene21343, Tp57577_TGAC_v2_gene19128,
Tp57577_TGAC_v2_gene28492, Tp57577_TGAC_v2_gene16196, Tp57577_TGAC_v2_gene4767, Tp57577_TGAC_v2_gene29764, Tp57577_TGAC_v2_gene26684, Tp57577_TGAC_v2_gene28674, Tp57577_TGAC_v2_gene6532, Tp57577_TGAC_v2_gene18560, Tp57577_TGAC_v2_gene31181, Tp57577_TGAC_v2_gene35269, Tp57577_TGAC_v2_gene30144, Tp57577_TGAC_v2_gene34802, Tp57577_TGAC_v2_gene23198, Tp57577_TGAC_v2_gene6119, Tp57577_TGAC_v2_gene10656, Tp57577_TGAC_v2_gene1857, Tp57577_TGAC_v2_gene1823, Tp57577_TGAC_v2_gene9348, Tp57577_TGAC_v2_gene26979, Tp57577_TGAC_v2_gene27335, Tp57577_TGAC_v2_gene26295, Tp57577_TGAC_v2_gene2930, Tp57577_TGAC_v2_gene3373, Tp57577_TGAC_v2_gene22289, Tp57577_TGAC_v2_gene28249,
Tp57577_TGAC_v2_gene35958, Tp57577_TGAC_v2_gene28435, Tp57577_TGAC_v2_gene38023, Tp57577_TGAC_v2_gene18132, Tp57577_TGAC_v2_gene10770, Tp57577_TGAC_v2_gene2067, Tp57577_TGAC_v2_gene31311, Tp57577_TGAC_v2_gene37166, Tp57577_TGAC_v2_gene1131, Tp57577_TGAC_v2_gene13501, Tp57577_TGAC_v2_gene8906, Tp57577_TGAC_v2_gene22851, Tp57577_TGAC_v2_gene24189, Tp57577_TGAC_v2_gene4877, Tp57577_TGAC_v2_gene39572, Tp57577_TGAC_v2_gene19368, Tp57577_TGAC_v2_gene10571, Tp57577_TGAC_v2_gene2551, Tp57577_TGAC_v2_gene22340, Tp57577_TGAC_v2_gene38867, Tp57577_TGAC_v2_gene37503, Tp57577_TGAC_v2_gene23054, Tp57577_TGAC_v2_gene28979, Tp57577_TGAC_v2_gene15788, Tp57577_TGAC_v2_gene12172,
Tp57577_TGAC_v2_gene11942, Tp57577_TGAC_v2_gene14128, Tp57577_TGAC_v2_gene9453, Tp57577_TGAC_v2_gene37656, Tp57577_TGAC_v2_gene8760, Tp57577_TGAC_v2_gene30709, Tp57577_TGAC_v2_gene38544, Tp57577_TGAC_v2_gene8621, Tp57577_TGAC_v2_gene25473, Tp57577_TGAC_v2_gene7495, Tp57577_TGAC_v2_gene2185, Tp57577_TGAC_v2_gene7977, Tp57577_TGAC_v2_gene37647, Tp57577_TGAC_v2_gene23732, Tp57577_TGAC_v2_gene38641, Tp57577_TGAC_v2_gene10723, Tp57577_TGAC_v2_gene29177, Tp57577_TGAC_v2_gene37424, Tp57577_TGAC_v2_gene25089, Tp57577_TGAC_v2_gene28552, Tp57577_TGAC_v2_gene7746, Tp57577_TGAC_v2_gene4565, Tp57577_TGAC_v2_gene17287, Tp57577_TGAC_v2_gene17232, Tp57577_TGAC_v2_gene13064,
Tp57577_TGAC_v2_gene13738, Tp57577_TGAC_v2_gene37415, Tp57577_TGAC_v2_gene15155, Tp57577_TGAC_v2_gene1778, Tp57577_TGAC_v2_gene32099, Tp57577_TGAC_v2_gene28166, Tp57577_TGAC_v2_gene38265, Tp57577_TGAC_v2_gene4620, Tp57577_TGAC_v2_gene8734, Tp57577_TGAC_v2_gene26276, Tp57577_TGAC_v2_gene6815, Tp57577_TGAC_v2_gene31074, Tp57577_TGAC_v2_gene28279, Tp57577_TGAC_v2_gene2842, Tp57577_TGAC_v2_gene17003, Tp57577_TGAC_v2_gene9704, Tp57577_TGAC_v2_gene8092, Tp57577_TGAC_v2_gene12403, Tp57577_TGAC_v2_gene23684, Tp57577_TGAC_v2_gene6017, Tp57577_TGAC_v2_gene18565, Tp57577_TGAC_v2_gene23586, Tp57577_TGAC_v2_gene1544, Tp57577_TGAC_v2_gene35444, Tp57577_TGAC_v2_gene37617,
Tp57577_TGAC_v2_gene22764, Tp57577_TGAC_v2_gene10427, Tp57577_TGAC_v2_gene10708, Tp57577_TGAC_v2_gene17508, Tp57577_TGAC_v2_gene16259, Tp57577_TGAC_v2_gene18113, Tp57577_TGAC_v2_gene18862, Tp57577_TGAC_v2_gene21603, Tp57577_TGAC_v2_gene33615, Tp57577_TGAC_v2_gene8725, Tp57577_TGAC_v2_gene37139, Tp57577_TGAC_v2_gene9721, Tp57577_TGAC_v2_gene35621, Tp57577_TGAC_v2_gene29351, Tp57577_TGAC_v2_gene32694, Tp57577_TGAC_v2_gene7542, Tp57577_TGAC_v2_gene37846, Tp57577_TGAC_v2_gene6923, Tp57577_TGAC_v2_gene23555, Tp57577_TGAC_v2_gene33039, Tp57577_TGAC_v2_gene38086, Tp57577_TGAC_v2_gene33943, Tp57577_TGAC_v2_gene10446, Tp57577_TGAC_v2_gene17905, Tp57577_TGAC_v2_gene25404,
Tp57577_TGAC_v2_gene18141, Tp57577_TGAC_v2_gene30395, Tp57577_TGAC_v2_gene2243, Tp57577_TGAC_v2_gene35381, Tp57577_TGAC_v2_gene12078, Tp57577_TGAC_v2_gene24174, Tp57577_TGAC_v2_gene36037, Tp57577_TGAC_v2_gene20067, Tp57577_TGAC_v2_gene32979, Tp57577_TGAC_v2_gene1551, Tp57577_TGAC_v2_gene35159, Tp57577_TGAC_v2_gene33224, Tp57577_TGAC_v2_gene28995, Tp57577_TGAC_v2_gene32210, Tp57577_TGAC_v2_gene1990, Tp57577_TGAC_v2_gene5678, Tp57577_TGAC_v2_gene31168, Tp57577_TGAC_v2_gene21473, Tp57577_TGAC_v2_gene13500, Tp57577_TGAC_v2_gene12441, Tp57577_TGAC_v2_gene11838, Tp57577_TGAC_v2_gene24539, Tp57577_TGAC_v2_gene21579, Tp57577_TGAC_v2_gene16176, Tp57577_TGAC_v2_gene25035,
Tp57577_TGAC_v2_gene24113, Tp57577_TGAC_v2_gene29742, Tp57577_TGAC_v2_gene790, Tp57577_TGAC_v2_gene35960, Tp57577_TGAC_v2_gene33165, Tp57577_TGAC_v2_gene765, Tp57577_TGAC_v2_gene12475, Tp57577_TGAC_v2_gene35321, Tp57577_TGAC_v2_gene10359, Tp57577_TGAC_v2_gene2026, Tp57577_TGAC_v2_gene33652, Tp57577_TGAC_v2_gene2755, Tp57577_TGAC_v2_gene25224, Tp57577_TGAC_v2_gene8819, Tp57577_TGAC_v2_gene40297, Tp57577_TGAC_v2_gene6751, Tp57577_TGAC_v2_gene29200, Tp57577_TGAC_v2_gene6747, Tp57577_TGAC_v2_gene20986, Tp57577_TGAC_v2_gene18173, Tp57577_TGAC_v2_gene4786, Tp57577_TGAC_v2_gene28118, Tp57577_TGAC_v2_gene10693, Tp57577_TGAC_v2_gene14912, Tp57577_TGAC_v2_gene6917,
Tp57577_TGAC_v2_gene20744, Tp57577_TGAC_v2_gene1889, Tp57577_TGAC_v2_gene22550, Tp57577_TGAC_v2_gene32621, Tp57577_TGAC_v2_gene24194, Tp57577_TGAC_v2_gene32625, Tp57577_TGAC_v2_gene6582, Tp57577_TGAC_v2_gene18590, Tp57577_TGAC_v2_gene17008, Tp57577_TGAC_v2_gene37230, Tp57577_TGAC_v2_gene22896, Tp57577_TGAC_v2_gene2337, Tp57577_TGAC_v2_gene21069, Tp57577_TGAC_v2_gene34134, Tp57577_TGAC_v2_gene10490, Tp57577_TGAC_v2_gene16895, Tp57577_TGAC_v2_gene11257, Tp57577_TGAC_v2_gene6476, Tp57577_TGAC_v2_gene38729, Tp57577_TGAC_v2_gene18342, Tp57577_TGAC_v2_gene37432, Tp57577_TGAC_v2_gene28155, Tp57577_TGAC_v2_gene5992, Tp57577_TGAC_v2_gene12932, Tp57577_TGAC_v2_gene1327,
Tp57577_TGAC_v2_gene6823, Tp57577_TGAC_v2_gene21384, Tp57577_TGAC_v2_gene29990, Tp57577_TGAC_v2_gene18217, Tp57577_TGAC_v2_gene14875, Tp57577_TGAC_v2_gene15274, Tp57577_TGAC_v2_gene37402

Regulon: Tp57577_TGAC_v2_gene23033 targets
